Citrulline-nitric oxide cycle

Organism: Oryza minuta
Source: Plant Reactome R-OMI-5633340; GO: nitric oxide biosynthetic process (GO:0006809)

Inferred computationally, by protein orthology, from the curated rice pathway; names of forms and residue numbers follow that pathway's proteins.

Parent pathway: Amino acid metabolism

Steps, following the curated links (steps without a link are placed after those that make their inputs):

Step 1. L-arginine+NADPH+H++oxygen->L-citrulline+nitric oxide+NADP++H2O
L-Arg + NADPH + H+ + O2 => L-Cit + NO + NADP+ + H2O
Takes place in: plastid stroma
Catalysed by: Homologues of nitric-oxide synthase (LOC_Os02g01440), nitric-oxide synthase activity (EC 1.14.13.39)
Where:
  L-Arg = L-argininium(1+)
  L-Cit = L-citrulline zwitterion
  NO = nitric oxide
  Homologues of nitric-oxide synthase (LOC_Os02g01440) = any of MiLcomp139231_c0_seq8, MiLcomp139231_c0_seq11, MiLcomp139231_c0_seq4, MiLcomp139231_c0_seq5, MiLcomp139231_c0_seq6, MiLcomp139231_c0_seq12, MiLcomp139231_c0_seq9, MiLcomp129994_c0_seq1, MiLcomp139231_c0_seq10, MiLcomp139231_c0_seq7

Step 2. Conversion of L-citrulline to L-argininosuccinate
L-Asp + L-Cit + ATP => N-(L-Arginino)succinate + PPi + adenosine 5'-monophosphate
Takes place in: plastid stroma
Catalysed by: Argininosuccinate synthase, argininosuccinate synthase activity (EC 6.3.4.5)
Where:
  L-Asp = L-aspartate(1-)
  N-(L-Arginino)succinate = (N(omega)-L-arginino)succinate(1-)
  Argininosuccinate synthase = any of MiLcomp138668_c0_seq1, MiLcomp117104_c0_seq1
Follows, from another pathway: Conversion of L-Ornithine to L-citrulline (in Arginine biosynthesis)
Next: step 3

Step 3. Synthesis of Arginine from L-argininosuccinate
N-(L-Arginino)succinate => L-Arg + FUMA
Takes place in: plastid stroma
Catalysed by: Homologues of argininosuccinate lyase, argininosuccinate lyase activity (EC 4.3.2.1)
Where:
  FUMA = fumarate(1-)
  Homologues of argininosuccinate lyase = any of MiLcomp136773_c0_seq2, MiLcomp136773_c0_seq1
Leads on, in another pathway, to: arginase (in Citrulline biosynthesis); Conversion of arginine to ornithine (in Arginine degradation)

Genes (14): MiLcomp117104_c0_seq1, MiLcomp129994_c0_seq1, MiLcomp136773_c0_seq1, MiLcomp136773_c0_seq2, MiLcomp138668_c0_seq1, MiLcomp139231_c0_seq10, MiLcomp139231_c0_seq11, MiLcomp139231_c0_seq12, MiLcomp139231_c0_seq4, MiLcomp139231_c0_seq5, MiLcomp139231_c0_seq6, MiLcomp139231_c0_seq7, MiLcomp139231_c0_seq8, MiLcomp139231_c0_seq9